Cysteine biosynthesis in Methylotuvimicrobium alcaliphilum 20Z

Genome GCF_000968535.2 (Gammaproteobacteria); 7 of 8 orthologous groups present.

- CysN, Sulfate adenylyltransferase large subunit (COG2895; EC 2.7.7.4): MEALZ_RS13945 (WP_014149296.1, 544 aa)
  sulfate + ATP + H(+) = adenosine 5'-phosphosulfate + diphosphate
- CysC, Adenylylsulfate kinase (COG0529; EC 2.7.1.25): MEALZ_RS13430 (WP_014149195.1, 203 aa)
  adenosine 5'-phosphosulfate + ATP = 3'-phosphoadenylyl sulfate + ADP + H(+)
- CysH, Phosphoadenylyl sulfate (PAPS) reductase (COG0175; EC 1.8.4.8): MEALZ_RS13575 (WP_014149221.1, 242 aa), MEALZ_RS13935 (WP_014149295.1, 302 aa)
  [thioredoxin]-disulfide + sulfite + adenosine 3',5'-bisphosphate + 2 H(+) = [thioredoxin]-dithiol + 3'-phosphoadenylyl sulfate
- CysJ, Sulfite reductase alpha subunit (flavoprotein) (COG0369; EC 1.8.1.2): MEALZ_RS14470 (WP_014149399.1, 581 aa), MEALZ_RS18650 (WP_014150214.1, 598 aa)
  hydrogen sulfide + 3 NADP(+) + 3 H2O = sulfite + 3 NADPH + 4 H(+)
- CysI, Sulfite reductase beta subunit (hemoprotein) (COG0155; EC 1.8.1.2): MEALZ_RS16045 (WP_014149710.1, 550 aa), MEALZ_RS18655 (WP_014150215.1, 568 aa)
  hydrogen sulfide + 3 NADP(+) + 3 H2O = sulfite + 3 NADPH + 4 H(+)
- CysE, Serine acetyltransferase (COG1045; EC 2.3.1.30): MEALZ_RS13500 (WP_014149209.1, 251 aa)
  L-serine + acetyl-CoA = O-acetyl-L-serine + CoA
- CysK, Cysteine synthase (COG0031; EC 2.5.1.47): MEALZ_RS11040 (WP_014148720.1, 296 aa), MEALZ_RS11755 (WP_014148860.1, 316 aa)
  O-acetyl-L-serine + hydrogen sulfide = L-cysteine + acetate
Not found in this genome: MET3 (COG2046)
